D-alanine biosynthesis in Flavobacterium hercynium

Class: Amino-acid biosynthesis. Proteins placed by automatic annotation (unreviewed entries).

Sub-pathway: D-alanine from L-alanine
Step 1 of 1: alanine racemase (EC 5.1.1.1). Genes: B0A66_08310 (A0A226HF39)
  L-alanine = D-alanine [RHEA:20249]
